# Pyrimidine metabolism - Komagataeibacter europaeus
KEGG pathway keu00240
Organism: Komagataeibacter europaeus (Prokaryotes > Bacteria > Alphaproteobacteria > Komagataeibacter)
Genes are placed on KEGG's reference pathway by orthology. The organism may not use every step.
Only part of this genome's gene assignments is listed here.
Class: Metabolism > Nucleotide metabolism

Pyrimidine degradation, uracil => beta-alanine, thymine => 3-aminoisobutanoate (module M00046, complete in this genome)
(1) Uracil <=> 5,6-Dihydrouracil. 5,6-Dihydrouracil + NAD+ <=> Uracil + NADH + H+ (R00977, EC 1.3.1.1). Catalysed by dihydropyrimidine dehydrogenase (NAD+) subunit PreT: gltD (S101446_01663); dihydropyrimidine dehydrogenase (NAD+) subunit PreA: preA (S101446_01662).
(2) 5,6-Dihydrouracil <=> 3-Ureidopropionate. 5,6-Dihydrouracil + H2O <=> 3-Ureidopropionate (R02269, EC 3.5.2.2). Catalysed by dihydropyrimidinase: dpyS (S101446_01665), S101446_03021.
(3) 3-Ureidopropionate => beta-Alanine. 3-Ureidopropionate + H2O <=> beta-Alanine + CO2 + Ammonia (R00905, EC 3.5.1.6). Catalysed by beta-ureidopropionase / N-carbamoyl-L-amino-acid hydrolase: S101446_00779, S101446_02121, S101446_02234.
(4) New starting compound: Thymine <=> (R)-5,6-Dihydrothymine. (R)-5,6-Dihydrothymine + NAD+ <=> Thymine + NADH + H+ (R11026, EC 1.3.1.1). Catalysed by dihydropyrimidine dehydrogenase (NAD+) subunit PreT: gltD; dihydropyrimidine dehydrogenase (NAD+) subunit PreA: preA.
(5) (R)-5,6-Dihydrothymine <=> (R)-3-Ureidoisobutyrate. (R)-5,6-Dihydrothymine + H2O <=> (R)-3-Ureidoisobutyrate (R03055, EC 3.5.2.2). Catalysed by dihydropyrimidinase: dpyS, S101446_03021.
(6) (R)-3-Ureidoisobutyrate => (R)-3-Amino-2-methylpropanoate. (R)-3-Ureidoisobutyrate + H2O <=> (R)-3-Amino-2-methylpropanoate + CO2 + Ammonia (R04666, EC 3.5.1.6). Catalysed by beta-ureidopropionase / N-carbamoyl-L-amino-acid hydrolase: S101446_00779, S101446_02121, S101446_02234.

Pyrimidine deoxyribonucleotide biosynthesis, UDP => dTTP (module M00938, complete in this genome)
(1) UDP => dUDP. dUDP + Thioredoxin disulfide + H2O <=> Thioredoxin + UDP (R02018, EC 1.17.4.1). Catalysed by ribonucleoside-diphosphate reductase alpha chain: nrdA (S101446_01081), S101446_02628; ribonucleoside-diphosphate reductase beta chain: nrdB (S101446_00547), S101446_01080.
(2) dUDP <=> dUTP. ATP + dUDP <=> ADP + dUTP (R02331, EC 2.7.4.6). Catalysed by nucleoside-diphosphate kinase: S101446_03015.
(3) dUTP => dUMP. dUTP + H2O <=> dUMP + Diphosphate (R02100, EC 3.6.1.23). Catalysed by dUTP diphosphatase: S101446_03183.
(4) dUMP => dTMP. 5,10-Methylenetetrahydrofolate + dUMP + NADPH + H+ <=> Tetrahydrofolate + dTMP + NADP+ (R06613, EC 2.1.1.148). Catalysed by thymidylate synthase (FAD): thyX (S101446_02525).
(5) dTMP => dTDP. ATP + dTMP <=> ADP + dTDP (R02094, EC 2.7.4.9). Catalysed by dTMP kinase: S101446_01097.
(6) dTDP <=> dTTP. ATP + dTDP <=> ADP + dTTP (R02093, EC 2.7.4.6). Catalysed by nucleoside-diphosphate kinase: S101446_03015.

Pyrimidine ribonucleotide biosynthesis, UMP => UDP/UTP,CDP/CTP (module M00052, complete in this genome)
(1) UMP <=> UDP. ATP + UMP <=> ADP + UDP (R00158, EC 2.7.4.22). Catalysed by uridylate kinase: pyrH (S101446_02910).
(2) UDP <=> UTP. ATP + UDP <=> ADP + UTP (R00156, EC 2.7.4.6). Catalysed by nucleoside-diphosphate kinase: S101446_03015.
(3) UTP => CTP. ATP + UTP + Ammonia <=> ADP + Orthophosphate + CTP (R00571, EC 6.3.4.2). Catalysed by CTP synthase: pyrG (S101446_01160). Alternatively: ATP + UTP + L-Glutamine + H2O <=> ADP + Orthophosphate + CTP + L-Glutamate (R00573, EC 6.3.4.2). Catalysed by CTP synthase: pyrG.
(4) CTP <=> CDP. ATP + CDP <=> ADP + CTP (R00570, EC 2.7.4.6). Catalysed by nucleoside-diphosphate kinase: S101446_03015.

Deoxyribonucleotide biosynthesis, ADP/GDP/CDP/UDP => dATP/dGTP/dCTP/dUTP (module M00053, complete in this genome)
(1) ADP => dADP. dADP + Thioredoxin disulfide + H2O <=> Thioredoxin + ADP (R02017, EC 1.17.4.1). Catalysed by ribonucleoside-diphosphate reductase alpha chain: nrdA, S101446_02628; ribonucleoside-diphosphate reductase beta chain: nrdB, S101446_01080.
(2) dADP => dATP. ATP + dADP <=> ADP + dATP (R01137, EC 2.7.4.6). Catalysed by nucleoside-diphosphate kinase: S101446_03015.
(3) New starting compound: GDP => dGDP. dGDP + Thioredoxin disulfide + H2O <=> GDP + Thioredoxin (R02019, EC 1.17.4.1). Catalysed by ribonucleoside-diphosphate reductase alpha chain: nrdA, S101446_02628; ribonucleoside-diphosphate reductase beta chain: nrdB, S101446_01080.
(4) dGDP => dGTP. ATP + dGDP <=> ADP + dGTP (R01857, EC 2.7.4.6). Catalysed by nucleoside-diphosphate kinase: S101446_03015.
(5) New starting compound: CDP => dCDP. dCDP + Thioredoxin disulfide + H2O <=> Thioredoxin + CDP (R02024, EC 1.17.4.1). Catalysed by ribonucleoside-diphosphate reductase alpha chain: nrdA, S101446_02628; ribonucleoside-diphosphate reductase beta chain: nrdB, S101446_01080.
(6) dCDP <=> dCTP. ATP + dCDP <=> ADP + dCTP (R02326, EC 2.7.4.6). Catalysed by nucleoside-diphosphate kinase: S101446_03015.
(7) New starting compound: UDP => dUDP. Reaction R02018 (nrdA, S101446_02628, nrdB, S101446_01080), as in step 1 of module M00938.
(8) dUDP <=> dUTP. Reaction R02331 (S101446_03015), as in step 2 of module M00938.

De novo pyrimidine biosynthesis, glutamine (+ PRPP) => UMP (module M00051, partly present)
(1) L-Glutamine => Carbamoyl phosphate. 2 ATP + L-Glutamine + HCO3- + H2O <=> 2 ADP + Orthophosphate + L-Glutamate + Carbamoyl phosphate (R00575, EC 6.3.5.5). Catalysed by carbamoyl-phosphate synthase large subunit: carB (S101446_01465); carbamoyl-phosphate synthase small subunit: carA (S101446_01464).
(2) Carbamoyl phosphate => N-Carbamoyl-L-aspartate. Carbamoyl phosphate + L-Aspartate <=> Orthophosphate + N-Carbamoyl-L-aspartate (R01397, EC 2.1.3.2). Catalysed by aspartate carbamoyltransferase catalytic subunit: pyrB (S101446_01792).
(3) N-Carbamoyl-L-aspartate <=> (S)-Dihydroorotate. (S)-Dihydroorotate + H2O <=> N-Carbamoyl-L-aspartate (R01993, EC 3.5.2.3). Catalysed by dihydroorotase: ura4 (S101446_01793), S101446_01847.
(4) (S)-Dihydroorotate <=> Orotate. (S)-Dihydroorotate + Quinone <=> Orotate + Hydroquinone (R01868, EC 1.3.5.2). Catalysed by dihydroorotate dehydrogenase: pyrD (S101446_01586).
(5) Orotate + 5-Phospho-alpha-D-ribose 1-diphosphate <=> Orotidine 5'-phosphate. Orotidine 5'-phosphate + Diphosphate <=> Orotate + 5-Phospho-alpha-D-ribose 1-diphosphate (R01870, EC 2.4.2.10). Catalysed by orotate phosphoribosyltransferase: pyrE (S101446_01076).
(6) Orotidine 5'-phosphate => UMP. Orotidine 5'-phosphate <=> UMP + CO2 (R00965, EC 4.1.1.23). Catalysed by orotidine-5'-phosphate decarboxylase: pyrF (S101446_02389).

Further reactions
* 3-Oxopropanoate => 3-Hydroxypropanoate. 3-Hydroxypropanoate + NADP+ <=> 3-Oxopropanoate + NADPH + H+ (R09289, EC 1.1.1.-). Catalysed by 3-hydroxypropanoate dehydrogenase: rutE (S101446_02439); 3-hydroxy acid dehydrogenase / malonic semialdehyde reductase: S101446_01583.
* Uracil => UMP. UMP + Diphosphate <=> Uracil + 5-Phospho-alpha-D-ribose 1-diphosphate (R00966, EC 2.4.2.9). Catalysed by uracil phosphoribosyltransferase: uprT (S101446_01468).
* dUMP => dUDP. ATP + dUMP <=> ADP + dUDP (R02098, EC 2.7.4.9). Catalysed by dTMP kinase: S101446_01097.
* dTTP => dTMP. dTTP + H2O <=> dTMP + Diphosphate (R11323, EC 3.6.1.9, 3.6.1.-). Catalysed by nucleoside triphosphate diphosphatase: mazG (S101446_02827); nucleoside triphosphate pyrophosphatase: S101446_02311.
* UTP => UMP. UTP + H2O <=> UMP + Diphosphate (R00662, EC 3.6.1.9, 3.6.1.-). Catalysed by nucleoside triphosphate diphosphatase: mazG; nucleoside triphosphate pyrophosphatase: S101446_02311.
* CTP => CMP. CTP + H2O <=> CMP + Diphosphate (R00515, EC 3.6.1.9, 3.6.1.-). Catalysed by nucleoside triphosphate diphosphatase: mazG; nucleoside triphosphate pyrophosphatase: S101446_02311.
* CMP <=> CDP. ATP + CMP <=> ADP + CDP (R00512, EC 2.7.4.25). Catalysed by CMP/dCMP kinase: S101446_01567.
* dCMP <=> dCDP. ATP + dCMP <=> ADP + dCDP (R01665, EC 2.7.4.25). Catalysed by CMP/dCMP kinase: S101446_01567.
* 2'-Deoxy-5-hydroxymethylcytidine-5'-diphosphate => 2'-Deoxy-5-hydroxymethylcytidine-5'-triphosphate. 2'-Deoxy-5-hydroxymethylcytidine-5'-diphosphate + ATP <=> 2'-Deoxy-5-hydroxymethylcytidine-5'-triphosphate + ADP (R00139, EC 2.7.4.6). Catalysed by nucleoside-diphosphate kinase: S101446_03015.
* Deoxycytidine => Deoxyuridine. Deoxycytidine + H2O <=> Deoxyuridine + Ammonia (R02485, EC 3.5.4.5). Catalysed by cytidine deaminase: S101446_00015.
* dCTP => dUTP. dCTP + H2O <=> dUTP + Ammonia (R02325, EC 3.5.4.13). Catalysed by dCTP deaminase: S101446_01838.
* Cytidine => Uridine. Cytidine + H2O <=> Uridine + Ammonia (R01878, EC 3.5.4.5). Catalysed by cytidine deaminase: S101446_00015.
* 2',3'-Cyclic UMP => 3'-UMP. 2',3'-Cyclic UMP + H2O <=> 3'-UMP (R03538, EC 3.1.4.16). Catalysed by 2',3'-cyclic-nucleotide 2'-phosphodiesterase: S101446_02583.
* 2',3'-Cyclic CMP => 3'-CMP. 2',3'-Cyclic CMP + H2O <=> 3'-CMP (R03929, EC 3.1.4.16). Catalysed by 2',3'-cyclic-nucleotide 2'-phosphodiesterase: S101446_02583.

Modules complete in this genome
* Pyrimidine degradation, uracil => beta-alanine, thymine => 3-aminoisobutanoate (M00046)
* Pyrimidine ribonucleotide biosynthesis, UMP => UDP/UTP,CDP/CTP (M00052)
* Deoxyribonucleotide biosynthesis, ADP/GDP/CDP/UDP => dATP/dGTP/dCTP/dUTP (M00053)
* Pyrimidine deoxyribonucleotide biosynthesis, UDP => dTTP (M00938)
